# Arginine biosynthesis - Mucinivorans hirudinis
KEGG pathway rbc00220
Organism: Mucinivorans hirudinis (Prokaryotes > Bacteria > Bacteroidota > Mucinivorans)
The steps and any description are KEGG's general ones. This genome's genes are matched to them by orthology.
Class: Metabolism > Amino acid metabolism

[Arginine biosynthesis, ornithine => arginine (module M00844, complete in this genome)]
1) Carbamoyl phosphate + L-Ornithine => L-Citrulline. Carbamoyl phosphate + L-Ornithine <=> Orthophosphate + L-Citrulline (R01398, EC 2.1.3.3). Catalysed by ornithine carbamoyltransferase: BN938_0228.
2) L-Citrulline + L-Aspartate => N-(L-Arginino)succinate. ATP + L-Citrulline + L-Aspartate <=> AMP + Diphosphate + N-(L-Arginino)succinate (R01954, EC 6.3.4.5). Catalysed by argininosuccinate synthase: BN938_2260.
3) N-(L-Arginino)succinate => L-Arginine + Fumarate. N-(L-Arginino)succinate <=> Fumarate + L-Arginine (R01086, EC 4.3.2.1). Catalysed by argininosuccinate lyase: BN938_1592.

[Arginine biosynthesis, glutamate => acetylcitrulline => arginine (module M00845, partly present)]
1) L-Glutamate => N-Acetyl-L-glutamate. Reaction R00259. No gene is listed for this step.
2) N-Acetyl-L-glutamate => N-Acetyl-L-glutamate 5-phosphate. ATP + N-Acetyl-L-glutamate <=> ADP + N-Acetyl-L-glutamate 5-phosphate (R02649, EC 2.7.2.8). Catalysed by acetylglutamate kinase: BN938_1932.
3) N-Acetyl-L-glutamate 5-phosphate => N-Acetyl-L-glutamate 5-semialdehyde. N-Acetyl-L-glutamate 5-semialdehyde + Orthophosphate + NADP+ <=> N-Acetyl-L-glutamate 5-phosphate + NADPH + H+ (R03443, EC 1.2.1.38). Catalysed by N-acetyl-gamma-glutamyl-phosphate reductase: BN938_0214.
4) N-Acetyl-L-glutamate 5-semialdehyde => N-Acetylornithine. N-Acetylornithine + 2-Oxoglutarate <=> N-Acetyl-L-glutamate 5-semialdehyde + L-Glutamate (R02283, EC 2.6.1.11). Catalysed by acetylornithine/N-succinyldiaminopimelate aminotransferase: BN938_0218.
5) N-Acetylornithine + Carbamoyl phosphate => N-Acetyl-L-citrulline. Reaction R07245. No gene is listed for this step.
6) N-Acetyl-L-citrulline => L-Citrulline. N-Acetyl-L-citrulline + H2O <=> Acetate + L-Citrulline (R09107, EC 3.5.1.16). Catalysed by acetylornithine deacetylase: BN938_0144.
7) L-Citrulline + L-Aspartate => N-(L-Arginino)succinate. Reaction R01954 (BN938_2260), as in step 2 of module M00844.
8) N-(L-Arginino)succinate => L-Arginine + Fumarate. Reaction R01086 (BN938_1592), as in step 3 of module M00844.

[Ornithine-ammonia cycle (module M00978, partly present)]
1) Ammonia => L-Glutamine. ATP + L-Glutamate + Ammonia <=> ADP + Orthophosphate + L-Glutamine (R00253, EC 6.3.1.2). Catalysed by glutamine synthetase: BN938_2854.
2) L-Glutamine => Carbamoyl phosphate. 2 ATP + L-Glutamine + HCO3- + H2O <=> 2 ADP + Orthophosphate + L-Glutamate + Carbamoyl phosphate (R00575, EC 6.3.5.5). Catalysed by carbamoyl-phosphate synthase large subunit: BN938_2389; carbamoyl-phosphate synthase small subunit: BN938_2948.
3) Carbamoyl phosphate => L-Citrulline. Reaction R01398 (BN938_0228), as in step 1 of module M00844.
4) L-Citrulline => N-(L-Arginino)succinate. Reaction R01954 (BN938_2260), as in step 2 of module M00844.
5) N-(L-Arginino)succinate => L-Arginine. Reaction R01086 (BN938_1592), as in step 3 of module M00844.
6) L-Arginine => CO2 + Ammonia. Reaction R13308. No gene is listed for this step.

[Further reactions]
  N-Acetylornithine => L-Ornithine. N-Acetylornithine + H2O <=> Acetate + L-Ornithine (R00669, EC 3.5.1.16). Catalysed by acetylornithine deacetylase: BN938_0144.
  L-Glutamate <=> Ammonia. L-Glutamate + NADP+ + H2O <=> 2-Oxoglutarate + Ammonia + NADPH + H+ (R00248, EC 1.4.1.4). Catalysed by glutamate dehydrogenase (NADP+): BN938_0889, BN938_1163.
  L-Glutamine => Ammonia. L-Glutamine + H2O <=> L-Glutamate + Ammonia (R00256, EC 6.3.5.5). Catalysed by carbamoyl-phosphate synthase large subunit: BN938_2389; carbamoyl-phosphate synthase small subunit: BN938_2948.
  2-Oxoglutarate => L-Glutamate. L-Aspartate + 2-Oxoglutarate <=> Oxaloacetate + L-Glutamate (R00355, EC 2.6.1.1). Catalysed by aspartate aminotransferase: BN938_2838.

[Modules complete in this genome]
  Arginine biosynthesis, ornithine => arginine (M00844)
